DTTP biosynthesis in Methanocaldococcus bathoardescens

Class: Pyrimidine metabolism. Proteins placed by automatic annotation (unreviewed entries).

Other members. Genes: thyA (JH146_0227, A0A076LF86)
